One subsystem of EMBL GEMs Erythrobacter luteus KA37, a genome-scale metabolic model of Erythrobacter luteus KA37: 23 reactions and 6 genes.
The model file names no subsystems; reactions are grouped by the subsystem or pathway that their identifiers have in BiGG, VMH, KEGG or MetaCyc, so a group may be only a fragment of its pathway.

1. Ketogluconate transport via diffusion  extracellular to periplasm
   2-Dehydro-D-gluconate [extracellular space] <-> 2-Dehydro-D-gluconate [periplasm]

2. 3,4DHBZt2
   3,4-Dihydroxybenzoate [extracellular space] <-> 3,4-Dihydroxybenzoate [periplasm]
   Genes: WP_047003171.1

3. DHCINM transport via diffusion  extracellular to periplasm
   3,4-Dihydroxy-trans-cinnamate [extracellular space] <-> 3,4-Dihydroxy-trans-cinnamate [periplasm]

4. 3-methylbutanoic acid transport via diffusion (extracellular to periplasm)
   3-Methylbutanoic acid [extracellular space] <-> 3-Methylbutanoic acid [periplasm]
   Genes: WP_047003195.1 or WP_047004026.1

5. 4-hydroxybenzaldehyde transport via diffusion (extracellular to periplasm)
   4-Hydroxybenzaldehyde [extracellular space] <-> 4-Hydroxybenzaldehyde [periplasm]
   Genes: WP_047003195.1 or WP_047004026.1

6. 4-Hydroxybenzoate transport (extracellular)
   4-Hydroxybenzoate [extracellular space] <-> 4-Hydroxybenzoate [periplasm]
   Genes: WP_047003195.1 or WP_047004026.1

7. Benzyl alcohol transport via diffusion (extraorganism to periplasm)
   Benzyl alcohol [periplasm] <-> Benzyl alcohol [extracellular space]
   Genes: WP_047003195.1 or WP_047004026.1

8. Benzoate transport via diffusion (extracellular to periplasm)
   Benzoate [extracellular space] <-> Benzoate [periplasm]
   Genes: WP_047003195.1 or WP_047004026.1

9. Conyferyl alcohol transport via diffusion  extracellular to periplasm
   Coniferol [extracellular space] <-> Coniferol [periplasm]

10. Deoxyadenosine transport via diffusion (extracellular to periplasm)
   Deoxyadenosine [extracellular space] <-> Deoxyadenosine [periplasm]

11. Deoxycytidine transport via diffusion (extracellular to periplasm)
   Deoxycytidine [extracellular space] <-> Deoxycytidine [periplasm]

12. Fe-enterobactin transport via ton system (extracellular)
   Fe-enterobactin [extracellular space] + H+ [periplasm] -> H+ [cytosol] + Fe-enterobactin [periplasm]

13. Guanine transport via diffusion (extracellular to periplasm)
   Guanine [extracellular space] <-> Guanine [periplasm]
   Genes: WP_047003195.1 or WP_047004026.1

14. 4-hydroxyphenylacetate transport via diffusion (extracellular to periplasm)
   4-Hydroxyphenylacetate [extracellular space] <-> 4-Hydroxyphenylacetate [periplasm]

15. Isobutyrate transport via diffusion (extracellular to periplasm)
   Isobutyrate [extracellular space] <-> Isobutyrate [periplasm]
   Genes: WP_047003195.1 or WP_047004026.1

16. Salmochelin S4 Fe III transport via ton system extracellular
   H+ [periplasm] + Salmochelin-S4-Fe-III [extracellular space] -> H+ [cytosol] + Salmochelin-S4-Fe-III [periplasm]

17. Toluene  outer membrane porin transport
   Toluene [extracellular space] <-> Toluene [periplasm]
   Genes: WP_047003195.1 or WP_047004026.1

18. Uridine transport via diffusion (extracellular to periplasm)
   Uridine [extracellular space] <-> Uridine [periplasm]

19. Vanillate transport via diffusion  extracellular to periplasm
   Vanillate [extracellular space] <-> Vanillate [periplasm]

20. Novobiocin transport via diffusion (extracellular to periplasm)
   Novobiocin [extracellular space] <-> Novobiocin [periplasm]
   Genes: none (spontaneous)

21. Novobiocin transport via TolC system
   H+ [periplasm] + Novobiocin [periplasm] -> H+ [cytosol] + Novobiocin [extracellular space]
   Genes: WP_047003956.1 and WP_047004747.1 and WP_082125068.1

22. Rifampin transport via diffusion (extracellular to periplasm)
   Rifampin [extracellular space] <-> Rifampin [periplasm]
   Genes: none (spontaneous)

23. Rifampin transport via TolC system
   H+ [periplasm] + Rifampin [periplasm] -> H+ [cytosol] + Rifampin [extracellular space]
   Genes: WP_047003956.1 and WP_047004747.1 and WP_082125068.1

Subsystem: Transport, Outer Membrane